Lipid metabolism > glycerolipid metabolism > glycerolipid degradation > glycerol metabolism > FAD-dependent glycerol-3-phosphate dehydrogenase
Zea mays, MapMan bin assignment (MapMan store resource 537)

Identifier: 5.2.10.3.4
Parent bin: Lipid metabolism > glycerolipid metabolism > glycerolipid degradation > glycerol metabolism

Genes assigned to this bin (1):
- LOC100191950 (Glycerol-3-phosphate dehydrogenase SDP6 mitochondrial)
